# Nicotinate and nicotinamide metabolism - Diprion similis
KEGG pathway dsm00760
Organism: Diprion similis (Eukaryotes > Animals > Insects > Hymenoptera)
Derived from the reference map by orthology, which does not show that the pathway is active here.
Class: Metabolism > Metabolism of cofactors and vitamins

## Reactions
* Nicotinate D-ribonucleotide <=> Deamino-NAD+. ATP + Nicotinate D-ribonucleotide <=> Diphosphate + Deamino-NAD+ (R03005, EC 2.7.7.1, 2.7.7.18). Catalysed by nicotinamide mononucleotide adenylyltransferase: Nmnat (124408595).
* Deamino-NAD+ => NAD+. ATP + Deamino-NAD+ + L-Glutamine + H2O <=> AMP + Diphosphate + NAD+ + L-Glutamate (R00257, EC 6.3.5.1). Catalysed by NAD+ synthase (glutamine-hydrolysing): Nadsyn (124412673).
* Nicotinate D-ribonucleotide <=> Nicotinate. Nicotinate D-ribonucleotide + Diphosphate + ADP + Orthophosphate <=> Nicotinate + 5-Phospho-alpha-D-ribose 1-diphosphate + ATP + H2O + H+ (R01724, EC 6.3.4.21). Catalysed by nicotinate phosphoribosyltransferase: Naprt (124408833).
* Nicotinate D-ribonucleotide => Nicotinate D-ribonucleoside. Nicotinate D-ribonucleotide + H2O <=> Nicotinate D-ribonucleoside + Orthophosphate (R03346, EC 3.1.3.5). Catalysed by 5'-nucleotidase: Nt5b (124407286); 5'-nucleotidase: 124416098, 124416329.
* Nicotinate D-ribonucleoside <=> Nicotinate. Nicotinate D-ribonucleoside + Orthophosphate <=> Nicotinate + alpha-D-Ribose 1-phosphate + H+ (R02295, EC 2.4.2.1). Catalysed by purine-nucleoside phosphorylase: 124408438.
* NAD+ => Nicotinamide. NAD+ + H2O <=> Nicotinamide + ADP-ribose (R00102, EC 3.2.2.6). Catalysed by NAD(+) hydrolase SARM1: Sarm (124410717).
* Nicotinamide D-ribonucleotide <=> NAD+. ATP + Nicotinamide D-ribonucleotide <=> Diphosphate + NAD+ (R00137, EC 2.7.7.1, 2.7.7.18). Catalysed by nicotinamide mononucleotide adenylyltransferase: Nmnat.
* NAD+ => NADP+. ATP + NAD+ <=> ADP + NADP+ (R00104, EC 2.7.1.23). Catalysed by NAD+ kinase: Nadk2 (124405150), 124416423.
* NAD+ => Nicotinamide. NAD+ + Histone N6-acetyl-L-lysine + H2O <=> Nicotinamide + Histone-L-lysine + O-Acetyl-ADP-ribose + H+ (R10633, EC 2.3.1.286). Catalysed by NAD-dependent protein deacetylase sirtuin 1: Sirt1 (124416273); NAD-dependent protein deacetylase sirtuin 2: Sirt2 (124405836); NAD-dependent protein deacetylase/lipoamidase sirtuin 4: Sirt4 (124406429); NAD-dependent protein deacetylase sirtuin 6: Sirt6 (124411540); NAD-dependent protein deacetylase sirtuin 7: Sirt7 (124404832).
* NAD+ => Nicotinamide. NAD+ + Protein N6-acetyl-L-lysine + H2O <=> Nicotinamide + Protein lysine + O-Acetyl-ADP-ribose + H+ (R10634, EC 2.3.1.286). Catalysed by NAD-dependent protein deacetylase sirtuin 1: Sirt1; NAD-dependent protein deacetylase sirtuin 2: Sirt2; NAD-dependent protein deacetylase/lipoamidase sirtuin 4: Sirt4; NAD-dependent protein deacetylase sirtuin 6: Sirt6; NAD-dependent protein deacetylase sirtuin 7: Sirt7.
* Nicotinamide D-ribonucleotide => Nicotinamide-beta-riboside. Nicotinamide D-ribonucleotide + H2O <=> Nicotinamide-beta-riboside + Orthophosphate (R02323, EC 3.1.3.5). Catalysed by 5'-nucleotidase: Nt5b; 5'-nucleotidase: 124416098, 124416329.
* Nicotinamide-beta-riboside <=> Nicotinamide. Nicotinamide-beta-riboside + Orthophosphate <=> Nicotinamide + alpha-D-Ribose 1-phosphate (R02294, EC 2.4.2.1). Catalysed by purine-nucleoside phosphorylase: 124408438.
